Organism: Natrialba magadii ATCC 43099. Proteins placed by automatic annotation (unreviewed entries).

Member: geranylgeranylglycerol-phosphate geranylgeranyltransferase (EC 2.5.1.42). Genes: ubiA2 (Nmag_3192, D3SRW8)
  sn-3-O-(geranylgeranyl)glycerol 1-phosphate + (2E,6E,10E)-geranylgeranyl diphosphate = 2,3-bis-O-(geranylgeranyl)-sn-glycerol 1-phosphate + diphosphate [RHEA:18109]
Member: sn-glycerol-1-phosphate dehydrogenase (EC 1.1.1.261). Genes: gldA1 (Nmag_2535, D3SYC4)
  sn-glycerol 1-phosphate + NADP(+) = dihydroxyacetone phosphate + NADPH + H(+) [RHEA:21416]
  sn-glycerol 1-phosphate + NAD(+) = dihydroxyacetone phosphate + NADH + H(+) [RHEA:21412]
Member: phosphoglycerol geranylgeranyltransferase (EC 2.5.1.41). Genes: pcrB1 (Nmag_1070, D3SRE9)
  sn-glycerol 1-phosphate + (2E,6E,10E)-geranylgeranyl diphosphate = sn-3-O-(geranylgeranyl)glycerol 1-phosphate + diphosphate [RHEA:23404]
Member: CDP-2,3-bis-(O-geranylgeranyl)-sn-glycerol synthase (EC 2.7.7.67). Genes: carS (Nmag_0950, D3SQP6)
  2,3-bis-O-(geranylgeranyl)-sn-glycerol 1-phosphate + CTP + H(+) = CDP-2,3-bis-O-(geranylgeranyl)-sn-glycerol + diphosphate [RHEA:25690]

Pathway: glycerophospholipid metabolism (membrane lipid metabolism) in Natrialba magadii ATCC 43099.
